# Histidine metabolism - Brachyspira murdochii
KEGG pathway brm00340
Organism: Brachyspira murdochii (Prokaryotes > Bacteria > Spirochaetota > Brachyspira)
The steps and any description are KEGG's general ones. This genome's genes are matched to them by orthology.
Class: Metabolism > Amino acid metabolism

[Histidine biosynthesis, PRPP => histidine (module M00026, complete in this genome)]
1. 5-Phospho-alpha-D-ribose 1-diphosphate <=> 1-(5-Phospho-D-ribosyl)-ATP. 1-(5-Phospho-D-ribosyl)-ATP + Diphosphate <=> ATP + 5-Phospho-alpha-D-ribose 1-diphosphate (R01071, EC 2.4.2.17). Catalysed by ATP phosphoribosyltransferase: Bmur_1964; ATP phosphoribosyltransferase regulatory subunit: Bmur_1946.
2. 1-(5-Phospho-D-ribosyl)-ATP => Phosphoribosyl-AMP. 1-(5-Phospho-D-ribosyl)-ATP + H2O <=> Phosphoribosyl-AMP + Diphosphate (R04035, EC 3.6.1.31). Catalysed by phosphoribosyl-AMP cyclohydrolase / phosphoribosyl-ATP pyrophosphohydrolase: Bmur_1830.
3. Phosphoribosyl-AMP => 5-(5-Phospho-D-ribosylaminoformimino)-1-(5-phosphoribosyl)-imidazole-4-carboxamide. Phosphoribosyl-AMP + H2O <=> 5-(5-Phospho-D-ribosylaminoformimino)-1-(5-phosphoribosyl)-imidazole-4-carboxamide (R04037, EC 3.5.4.19). Catalysed by phosphoribosyl-AMP cyclohydrolase / phosphoribosyl-ATP pyrophosphohydrolase: Bmur_1830.
4. 5-(5-Phospho-D-ribosylaminoformimino)-1-(5-phosphoribosyl)-imidazole-4-carboxamide <=> N-(5'-Phospho-D-1'-ribulosylformimino)-5-amino-1-(5''-phospho-D-ribosyl)-4-imidazolecarboxamide (R04640, EC 5.3.1.16). Catalysed by phosphoribosylformimino-5-aminoimidazole carboxamide ribotide isomerase: Bmur_2058.
5. N-(5'-Phospho-D-1'-ribulosylformimino)-5-amino-1-(5''-phospho-D-ribosyl)-4-imidazolecarboxamide => D-erythro-1-(Imidazol-4-yl)glycerol 3-phosphate. N-(5'-Phospho-D-1'-ribulosylformimino)-5-amino-1-(5''-phospho-D-ribosyl)-4-imidazolecarboxamide + L-Glutamine <=> D-erythro-1-(Imidazol-4-yl)glycerol 3-phosphate + 1-(5'-Phosphoribosyl)-5-amino-4-imidazolecarboxamide + L-Glutamate (R04558, EC 4.3.2.10). Catalysed by imidazole glycerol-phosphate synthase subunit HisF: Bmur_1449; imidazole glycerol-phosphate synthase subunit HisH: Bmur_1132.
6. D-erythro-1-(Imidazol-4-yl)glycerol 3-phosphate => 3-(Imidazol-4-yl)-2-oxopropyl phosphate. D-erythro-1-(Imidazol-4-yl)glycerol 3-phosphate <=> 3-(Imidazol-4-yl)-2-oxopropyl phosphate + H2O (R03457, EC 4.2.1.19). Catalysed by imidazoleglycerol-phosphate dehydratase: Bmur_1133.
7. 3-(Imidazol-4-yl)-2-oxopropyl phosphate <=> L-Histidinol phosphate. L-Histidinol phosphate + 2-Oxoglutarate <=> 3-(Imidazol-4-yl)-2-oxopropyl phosphate + L-Glutamate (R03243, EC 2.6.1.9). Catalysed by histidinol-phosphate aminotransferase: Bmur_1615, Bmur_1623.
8. L-Histidinol phosphate => L-Histidinol. L-Histidinol phosphate + H2O <=> L-Histidinol + Orthophosphate (R03013, EC 3.1.3.15). Catalysed by histidinol-phosphatase (PHP family): Bmur_0709.
9. L-Histidinol => L-Histidinal. L-Histidinol + NAD+ <=> L-Histidinal + NADH + H+ (R03012, EC 1.1.1.23). Catalysed by histidinol dehydrogenase: Bmur_1963.
10. L-Histidinal => L-Histidine. L-Histidinal + H2O + NAD+ <=> L-Histidine + NADH + H+ (R01163, EC 1.1.1.23). Catalysed by histidinol dehydrogenase: Bmur_1963.

[Further reactions]
* 4-Imidazolone-5-propanoate => N-Formimino-L-glutamate. 4-Imidazolone-5-propanoate + H2O <=> N-Formimino-L-glutamate (R02288, EC 3.5.2.7). Catalysed by imidazolonepropionase: Bmur_0655.
* Imidazole-4-acetaldehyde => Imidazole-4-acetate. Imidazole-4-acetaldehyde + NAD+ + H2O <=> Imidazole-4-acetate + NADH + H+ (R04065, EC 1.2.1.3). Catalysed by aldehyde dehydrogenase (NAD+): Bmur_2688.

[Modules complete in this genome]
* Histidine biosynthesis, PRPP => histidine (M00026)
